UMP biosynthesis via salvage pathway in Heterorhabditis bacteriophora

Class: Pyrimidine metabolism. Proteins placed by automatic annotation (unreviewed entries).

Sub-pathway: UMP from uridine
Step 1 of 1: uridine/cytidine kinase (EC 2.7.1.48). Genes: A0A1I7WMK1
  uridine + ATP = UMP + ADP + H(+) [RHEA:16825]
  cytidine + ATP = CMP + ADP + H(+) [RHEA:24674]
